# Thhalv10020174m.g targets

Organism: Eutrema salsugineum
Source: PlantRegMap
Method: promoter motif matches that lie in conserved elements or pass the FunTFBS conservation filter

Targets with a functional binding site (FunTFBS) (25):
Thhalv10001484m.g Thhalv10002210m.g Thhalv10004115m.g Thhalv10004201m.g Thhalv10004394m.g Thhalv10005371m.g Thhalv10006566m.g Thhalv10006611m.g Thhalv10006816m.g Thhalv10007468m.g Thhalv10008815m.g Thhalv10009977m.g Thhalv10010368m.g Thhalv10011442m.g Thhalv10012184m.g Thhalv10013029m.g Thhalv10019040m.g Thhalv10019587m.g Thhalv10019870m.g Thhalv10020877m.g Thhalv10024736m.g Thhalv10025168m.g Thhalv10025284m.g Thhalv10028633m.g Thhalv10028648m.g

Targets with a motif in a conserved element (56):
Thhalv10000492m.g, Thhalv10001997m.g, Thhalv10003064m.g, Thhalv10003526m.g, Thhalv10003558m.g, Thhalv10003635m.g, Thhalv10003639m.g, Thhalv10004278m.g, Thhalv10004951m.g, Thhalv10005399m.g, Thhalv10005520m.g, Thhalv10005817m.g, Thhalv10005913m.g, Thhalv10006240m.g, Thhalv10006739m.g, Thhalv10007703m.g, Thhalv10008253m.g, Thhalv10008827m.g, Thhalv10009118m.g, Thhalv10011245m.g, Thhalv10011632m.g, Thhalv10012450m.g, Thhalv10012481m.g, Thhalv10012827m.g, Thhalv10013224m.g,
Thhalv10013653m.g, Thhalv10013669m.g, Thhalv10014617m.g, Thhalv10015370m.g, Thhalv10016730m.g, Thhalv10017234m.g, Thhalv10018908m.g, Thhalv10019299m.g, Thhalv10019917m.g, Thhalv10019945m.g, Thhalv10020284m.g, Thhalv10020358m.g, Thhalv10020541m.g, Thhalv10020895m.g, Thhalv10021098m.g, Thhalv10023151m.g, Thhalv10024235m.g, Thhalv10024289m.g, Thhalv10024308m.g, Thhalv10024382m.g, Thhalv10024576m.g, Thhalv10024648m.g, Thhalv10024656m.g, Thhalv10026015m.g, Thhalv10026097m.g,
Thhalv10026751m.g, Thhalv10027308m.g, Thhalv10027731m.g, Thhalv10028442m.g, Thhalv10028561m.g, Thhalv10028590m.g
